Ubiquinone and other terpenoid-quinone biosynthesis in Bacteroides zhangwenhongii
Subsystem of 2650157.13 (emmamglass/ProbioticsAndWomensHealth), a genome-scale metabolic model of Bacteroides zhangwenhongii. It holds 20 reactions and 21 genes.
The model file names no subsystems; reactions are grouped by the subsystem or pathway that their identifiers have in BiGG, VMH, KEGG or MetaCyc, so a group may be only a fragment of its pathway.
Identifiers like vap:Vapar_1512 are KEGG genes, often of other species, which seem to stand in for this genome's matching genes.

- 4-Hydroxybenzoyl-CoA + H2O => 4-Hydroxybenzoate + CoA + H+ in the cytosol. 4-Hydroxybenzoyl-CoA hydrolase (EC 3.1.2.23), encoded by vap:Vapar_1512 or maq:Maqu_1703.
- S-Adenosyl-L-methionine + 2-Polyprenyl-6-methoxy-1,4-benzoquinone <=> 2-Polyprenyl-3-methyl-6-methoxy-1,4-benzoquinone + S-Adenosyl-homocysteine + H+ in the cytosol. R08774 (EC 2.1.1.201), encoded by fbu:UJ101_01854 or bxy:BXY_33200.
- 2dmmq7 + S-Adenosyl-L-methionine <=> mql7 + S-Adenosyl-homocysteine + H+ in the cytosol. S-Adenosyl-L-Methione:Demethylmenaquinone Methyltransferase (EC 2.1.1.163), encoded by fbu:UJ101_01854 or bxy:BXY_33200.
- Demethylmenaquinol + S-Adenosyl-L-methionine <=> Menaquinol + S-Adenosyl-homocysteine + H+ in the cytosol. S-adenosyl-L-methione:demethylmenaquinol methyltransferase (EC 2.1.1.163), encoded by fbu:UJ101_01854 or bxy:BXY_33200.
- 2-Octaprenyl-3-methyl-5-hydroxy-6-methoxy-1,4-benzoquinone + S-Adenosyl-L-methionine <=> Ubiquinone-8 + S-Adenosyl-homocysteine + 3 H+ in the cytosol. R05614 (EC 2.1.1.64), encoded by samy:DB32_003931.
- 2-Octaprenyl-6-hydroxyphenol + S-Adenosyl-L-methionine <=> 2-Octaprenyl-6-methoxyphenol + S-Adenosyl-homocysteine + H+ in the cytosol. S-Adenosyl-L-Methionine:3-(All-Trans-Octaprenyl)Benzene-1,2-Diol 2-O-Methyltransferase (EC 2.1.1.222), encoded by samy:DB32_003931.
- 3-Polyprenylcatechol + S-Adenosyl-L-methionine <=> 2-Polyprenyl-6-methoxyphenol + S-Adenosyl-homocysteine + H+ in the cytosol. S-Adenosyl-L-Methionine:3-Polyprenylcatechol 1-O-Methyltransferase; (EC 2.1.1.-, 2.1.1.222), encoded by samy:DB32_003931.
- 2-Polyprenyl-3-methyl-5-hydroxy-6-methoxy-1,4-benzoquinone + S-Adenosyl-L-methionine <=> S-Adenosyl-homocysteine + Q in the cytosol. R08781 (EC 2.1.1.114, 2.1.1.64), encoded by samy:DB32_003931.
- NADH + H+ + mql7 <=> NAD + Menaquinol in the cytosol. Nadh:Menaquinone Oxidoreductase (EC 1.6.5.2), encoded by bcz:BCE33L3128 or bbp:BBPR_1114.
- 2-Octaprenyl-6-methoxy-1,4-benzoquinone + S-Adenosyl-L-methionine => 2-Octaprenyl-3-methyl-6-methoxy-1,4-benzoquinone + S-Adenosyl-homocysteine + H+ in the cytosol. rxn03397_c (EC 2.1.1.201), encoded by fbu:UJ101_01854 or bxy:BXY_33200.
- Chorismate => Pyruvate + 4-Hydroxybenzoate in the cytosol. chorismate pyruvate-lyase (4-hydroxybenzoate-forming) (EC 4.1.3.40), encoded by tmb:Thimo_0664.
- L-Tyrosine + 2-Oxoglutarate <=> p-hydroxyphenylpyruvate + L-Glutamate in the cytosol. Tyrosine Transaminase (EC 2.6.1.1, 2.6.1.5, 2.6.1.57), encoded by bxy:BXY_42100 or bxy:BXY_44850 or tro:trd_A0452 or bcac:CGC64_00870 or metf:CFE53_03530.
- SHCHC => Succinylbenzoate + H2O in the cytosol. (1R,6R)-6-hydroxy-2-succinylcyclohexa-2,4-diene-1-carboxylate hydrolyase (2-succinylbenzoate-forming) (EC 4.2.1.113), encoded by pfus:ADJ77_01170.
- Succinylbenzoate + ATP + CoA => Succinylbenzoyl-CoA + PPi + AMP + H+ in the cytosol. O-Succinylbenzoate:CoA ligase (AMP-forming) (EC 6.2.1.26), encoded by bcac:CGC64_09510.
- Succinylbenzoyl-CoA + H+ <=> 1,4-Dihydroxy-2-naphthoyl-CoA + H2O in the cytosol. Naphthoate Synthase (EC 4.1.3.36), encoded by bxy:BXY_40140.
- H2O + 1,4-Dihydroxy-2-naphthoyl-CoA => CoA + H+ + 1-4-Dihydroxy-2-naphthoate in the cytosol. 1,4-dihydroxy-2-naphthoyl-CoA hydrolase (EC 3.1.2.28), encoded by pet:PEIBARAKI_6760.
- 1-4-Dihydroxy-2-naphthoate + Phytyl diphosphate => Demethylphylloquinone + CO2 + PPi + 2 H+ in the cytosol. rxn04673 (EC 2.5.1.-), encoded by boa:Bovatus_01956.
- Demethylphylloquinone + S-Adenosyl-L-methionine => Vitamin K1 + S-Adenosyl-homocysteine + H+ in the cytosol. rxn04674 (EC 2.1.1.163), encoded by fbu:UJ101_01854 or bxy:BXY_33200.
- Chorismate <=> Isochorismate in the cytosol. Menf (EC 5.4.4.2, 5.4.99.6), encoded by bxy:BXY_40120.
- Isochorismate + 2-Oxoglutarate + H+ => 2-Succinyl-5-enolpyruvyl-6-hydroxy-3-cyclohexene-1-carboxylate + CO2 in the cytosol. Sephchc Synthase (EC 2.2.1.9), encoded by tpi:TREPR_2540 or boa:Bovatus_04934.